Carbohydrate-active enzymes of one genome, by CAZy family (locus or protein name [GenBank protein]).
Glycoside Hydrolases (GH) in 3 proteins; GlycosylTransferases (GT) in 23 proteins; Carbohydrate Esterases (CE) in 1 proteins; Carbohydrate-Binding Modules (CBM) in 1 proteins

GH23
  H730_05095 [AHW91893.1]
GH23+CBM50
  H730_04105 [AHW91727.1]
GHnc
  H730_08950 [AHW92596.1]
GT2
  H730_06665 [AHW92176.1]
  H730_06660 [AHW92175.1]
  H730_06645 [AHW92172.1]
  H730_06610 [AHW92165.1]
  H730_06655 [AHW92174.1]
GT4
  H730_08190 [AHW92449.1]
  H730_06595 [AHW92162.1]
  H730_06605 [AHW92164.1]
  H730_06650 [AHW92173.1]
  H730_06615 [AHW92166.1]
GT9
  H730_06685 [AHW92178.1]
  H730_06635 [AHW92170.1]
GT19
  H730_01730 [AHW91284.1]
GT25
  H730_06690 [AHW92179.1]
GT28
  H730_06165 (MurG) [AHW92080.1]
GT30
  H730_04445 [AHW91779.1]
GT32
  H730_06670 [AHW92177.1]
GT51
  H730_03430 [AHW91600.1]
GT66
  H730_06600 [AHW92163.1]
GT107+GT107
  H730_08025 [AHW92424.1]
GT119
  H730_07360 [AHW92307.1]
  H730_06160 [AHW92079.1]
GTnc
  H730_07500 [AHW92333.1]
CE11
  H730_00685 (LpxC) [AHW91089.1]

Together, these records describe Campylobacter jejuni subsp. jejuni R14.